Organism: Rattus norvegicus (translated from human by orthology)
Modification: phosphorylation
Evidence: text mining, prediction, high-throughput screens or automatic expansion of pathway diagrams; not curated as such by hand; the effect may be indirect

Proteins and sites reported downstream:
- Cdk1: Tyr15 [REACH; PMID 33445784]

Upstream protein: Pef1